Organism: Miscanthus sinensis
Source: MapMan bin assignment (PLAZA 5.0)

Genes assigned to this bin (2):
- Misin08G229800
- Misin07G433600

MapMan bin: Protein translocation > peroxisome > PEX19 insertion system > chaperone component PEX19
Identifier: 23.4.2.1
Parent bin: Protein translocation > peroxisome > PEX19 insertion system
